# Porphyrin metabolism - Nguyenibacter sp. L1
KEGG pathway ngu00860
Organism: Nguyenibacter sp. L1 (Prokaryotes > Bacteria > Alphaproteobacteria > Nguyenibacter)
Projected from a reference pathway through KEGG orthologs, so not all of it need apply to this organism.
Class: Metabolism > Metabolism of cofactors and vitamins

Heme biosynthesis, plants and bacteria, glutamate => heme (module M00121, partly present):
(1) L-Glutamate => L-Glutamyl-tRNA(Glu). tRNA(Glu) + L-Glutamate + ATP <=> L-Glutamyl-tRNA(Glu) + Diphosphate + AMP (R05578, EC 6.1.1.17). Catalysed by glutamyl-tRNA synthetase: gltX (QN315_02090), gltX (QN315_09835).
(2) L-Glutamyl-tRNA(Glu) => (S)-4-Amino-5-oxopentanoate. Reaction R04109. No gene is listed for this step.
(3) (S)-4-Amino-5-oxopentanoate => 5-Aminolevulinate. Reaction R02272. No gene is listed for this step.
(4) 5-Aminolevulinate => Porphobilinogen. 2 5-Aminolevulinate <=> Porphobilinogen + 2 H2O (R00036, EC 4.2.1.24). Catalysed by porphobilinogen synthase: hemB (QN315_18720).
(5) Porphobilinogen => Hydroxymethylbilane. 4 Porphobilinogen + H2O <=> Hydroxymethylbilane + 4 Ammonia (R00084, EC 2.5.1.61). Catalysed by hydroxymethylbilane synthase: hemC (QN315_01480).
(6) Hydroxymethylbilane => Uroporphyrinogen III. Hydroxymethylbilane <=> Uroporphyrinogen III + H2O (R03165, EC 4.2.1.75). Catalysed by uroporphyrinogen-III synthase: QN315_01475.
(7) Uroporphyrinogen III => Coproporphyrinogen III. Uroporphyrinogen III <=> Coproporphyrinogen III + 4 CO2 (R03197, EC 4.1.1.37). Catalysed by uroporphyrinogen decarboxylase: hemE (QN315_11185).
(8) Coproporphyrinogen III => Protoporphyrinogen IX. Coproporphyrinogen III + Oxygen <=> Protoporphyrinogen IX + 2 CO2 + 2 H2O (R03220, EC 1.3.3.3). Catalysed by coproporphyrinogen III oxidase: hemF (QN315_01415). Alternatively: Coproporphyrinogen III + 2 S-Adenosyl-L-methionine <=> Protoporphyrinogen IX + 2 CO2 + 2 L-Methionine + 2 5'-Deoxyadenosine (R06895, EC 1.3.98.3). Catalysed by oxygen-independent coproporphyrinogen III oxidase: hemN (QN315_10815).
(9) Protoporphyrinogen IX => Protoporphyrin. Protoporphyrinogen IX + 3 Acceptor <=> Protoporphyrin + 3 Reduced acceptor (R12605, EC 1.3.99.-). Catalysed by protoporphyrinogen IX oxidase: hemJ (QN315_11195).
(10) Protoporphyrin => Heme. Protoporphyrin + Fe2+ <=> Heme + 2 H+ (R00310, EC 4.98.1.1). Catalysed by protoporphyrin/coproporphyrin ferrochelatase: hemH (QN315_10600).

Cobalamin biosynthesis, cobyrinate a,c-diamide => cobalamin (module M00122, partly present):
(1) Cob(II)yrinate a,c diamide => Adenosyl cobyrinate a,c diamide. 2 ATP + 2 Cob(II)yrinate a,c diamide + [Reduced NADPH---hemoprotein reductase] <=> 2 Triphosphate + 2 Adenosyl cobyrinate a,c diamide + [Oxidized NADPH---hemoprotein reductase] (R12184, EC 2.5.1.17). Catalysed by cob(I)alamin adenosyltransferase: QN315_18215.
(2) Adenosyl cobyrinate a,c diamide => Adenosyl cobyrinate hexaamide. Reaction R05225. No gene is listed for this step.
(3) Adenosyl cobyrinate hexaamide => Adenosyl cobinamide. Reaction R07302. No gene is listed for this step.
(4) Adenosyl cobinamide => Adenosyl cobinamide phosphate. Adenosyl cobinamide + ATP <=> Adenosyl cobinamide phosphate + ADP (R05221, EC 2.7.1.156). Catalysed by adenosylcobinamide kinase / adenosylcobinamide-phosphate guanylyltransferase: cobU (QN315_15865). Alternatively: Adenosyl cobinamide + GTP <=> Adenosyl cobinamide phosphate + GDP (R06558, EC 2.7.1.156). Catalysed by adenosylcobinamide kinase / adenosylcobinamide-phosphate guanylyltransferase: cobU.
(5) Adenosyl cobinamide phosphate => Adenosine-GDP-cobinamide. Adenosyl cobinamide phosphate + GTP <=> Adenosine-GDP-cobinamide + Diphosphate (R05222, EC 2.7.7.62). Catalysed by adenosylcobinamide kinase / adenosylcobinamide-phosphate guanylyltransferase: cobU.
(6) New starting compound: Dimethylbenzimidazole => N1-(5-Phospho-alpha-D-ribosyl)-5,6-dimethylbenzimidazole. Nicotinate D-ribonucleotide + Dimethylbenzimidazole <=> Nicotinate + N1-(5-Phospho-alpha-D-ribosyl)-5,6-dimethylbenzimidazole + H+ (R04148, EC 2.4.2.21). Catalysed by nicotinate-nucleotide--dimethylbenzimidazole phosphoribosyltransferase: cobT (QN315_15860).
(7) N1-(5-Phospho-alpha-D-ribosyl)-5,6-dimethylbenzimidazole => alpha-Ribazole. N1-(5-Phospho-alpha-D-ribosyl)-5,6-dimethylbenzimidazole + H2O <=> alpha-Ribazole + Orthophosphate (R04594, EC 3.1.3.73). Catalysed by alpha-ribazole phosphatase: QN315_14995, QN315_11530.
(8) Adenosine-GDP-cobinamide + alpha-Ribazole => Cobamide coenzyme. Cobamide coenzyme + GMP <=> Adenosine-GDP-cobinamide + alpha-Ribazole (R05223, EC 2.7.8.26). Catalysed by adenosylcobinamide-GDP ribazoletransferase: cobS (QN315_15855).

Siroheme biosynthesis, glutamyl-tRNA => siroheme (module M00846, partly present):
(1) L-Glutamyl-tRNA(Glu) => (S)-4-Amino-5-oxopentanoate. Reaction R04109. No gene is listed for this step.
(2) (S)-4-Amino-5-oxopentanoate => 5-Aminolevulinate. Reaction R02272. No gene is listed for this step.
(3) 5-Aminolevulinate => Porphobilinogen. Reaction R00036 (hemB), as in step 4 of module M00121.
(4) Porphobilinogen => Hydroxymethylbilane. Reaction R00084 (hemC), as in step 5 of module M00121.
(5) Hydroxymethylbilane => Uroporphyrinogen III. Reaction R03165 (QN315_01475), as in step 6 of module M00121.
(6) Uroporphyrinogen III => Precorrin 2. 2 S-Adenosyl-L-methionine + Uroporphyrinogen III <=> 2 S-Adenosyl-L-homocysteine + Precorrin 2 (R03194, EC 2.1.1.107). Catalysed by uroporphyrin-III C-methyltransferase / precorrin-2 dehydrogenase / sirohydrochlorin ferrochelatase: cysG (QN315_13380).
(7) Precorrin 2 => Sirohydrochlorin. Precorrin 2 + NAD+ <=> Sirohydrochlorin + NADH + H+ (R03947, EC 1.3.1.76). Catalysed by uroporphyrin-III C-methyltransferase / precorrin-2 dehydrogenase / sirohydrochlorin ferrochelatase: cysG.
(8) Sirohydrochlorin => Siroheme. Siroheme + 2 H+ <=> Fe2+ + Sirohydrochlorin (R02864, EC 4.99.1.4). Catalysed by uroporphyrin-III C-methyltransferase / precorrin-2 dehydrogenase / sirohydrochlorin ferrochelatase: cysG.

Further reactions:
  Hydrogenobyrinate a,c diamide => Cob(II)yrinate a,c diamide. Hydrogenobyrinate a,c diamide + Cobalt ion + ATP + H2O <=> Cob(II)yrinate a,c diamide + Orthophosphate + ADP + H+ (R05227, EC 6.6.1.2). Catalysed by cobaltochelatase CobS: cobS (QN315_00945); cobaltochelatase CobT: cobT (QN315_00950).
  Coproporphyrin III => Fe-coproporphyrin III. Fe-coproporphyrin III + 2 H+ <=> Coproporphyrin III + Fe2+ (R11329, EC 4.99.1.9). Catalysed by protoporphyrin/coproporphyrin ferrochelatase: hemH.
  Glycine => 5-Aminolevulinate. Succinyl-CoA + Glycine <=> 5-Aminolevulinate + CoA + CO2 (R00830, EC 2.3.1.37). Catalysed by 5-aminolevulinate synthase: hemA (QN315_02515).
  Cob(I)yrinate a,c diamide => Adenosyl cobyrinate a,c diamide. Cob(I)yrinate a,c diamide + ATP <=> Adenosyl cobyrinate a,c diamide + Triphosphate (R05220, EC 2.5.1.17). Catalysed by cob(I)alamin adenosyltransferase: QN315_18215.
  Uroporphyrinogen I => Coproporphyrinogen I. Uroporphyrinogen I <=> Coproporphyrinogen I + 4 CO2 (R04972, EC 4.1.1.37). Catalysed by uroporphyrinogen decarboxylase: hemE.
  Fe2+ => Fe3+. Oxygen + 4 Fe2+ + 4 H+ <=> 4 Fe3+ + 2 H2O (R00078, EC 1.16.3.1). Catalysed by bacterioferritin: bfr (QN315_16050).
  Heme => Heme O. Heme + H2O + trans,trans-Farnesyl diphosphate <=> Heme O + Diphosphate (R07411, EC 2.5.1.141). Catalysed by heme o synthase: QN315_01560.
  Cob(I)alamin => Cobamide coenzyme. ATP + Cob(I)alamin <=> Triphosphate + Cobamide coenzyme (R01492, EC 2.5.1.17). Catalysed by cob(I)alamin adenosyltransferase: QN315_18215.
  Cobinamide => Adenosyl cobinamide. ATP + Cobinamide <=> Triphosphate + Adenosyl cobinamide (R07268, EC 2.5.1.17). Catalysed by cob(I)alamin adenosyltransferase: QN315_18215.
